DUMP biosynthesis in Kytococcus sedentarius DSM 20547

Class: Pyrimidine metabolism. Proteins placed by automatic annotation (unreviewed entries).

Sub-pathway: dUMP from dCTP
Step 1 of 1: dCTP deaminase (dUMP-forming) (EC 3.5.4.30). Genes: dcd (Ksed_26270, C7NGQ7)
  dCTP + 2 H2O = dUMP + NH4(+) + diphosphate [RHEA:19205]

Sub-pathway: dUMP from dCTP (dUTP route)
Step 2 of 2: dUTP diphosphatase (EC 3.6.1.23). Genes: dut (Ksed_15790, C7NI87)
  dUTP + H2O = dUMP + diphosphate + H(+) [RHEA:10248]
